Organism: Falseniella ignava CCUG 37419. Proteins placed by automatic annotation (unreviewed entries).

Member: D-alanine--D-alanine ligase (EC 6.3.2.4). Genes: ddl (HMPREF9707_00108, K1LPU8)
  2 D-alanine + ATP = D-alanyl-D-alanine + ADP + phosphate + H(+) [RHEA:11224]
Member: UDP-N-acetylmuramate dehydrogenase (EC 1.3.1.98). Genes: murB (HMPREF9707_00235, K1LNU0)
  UDP-N-acetyl-alpha-D-muramate + NADP(+) = UDP-N-acetyl-3-O-(1-carboxyvinyl)-alpha-D-glucosamine + NADPH + H(+) [RHEA:12248]
Member: glutamate racemase (EC 5.1.1.3). Genes: murI (HMPREF9707_00778, K1LJP1)
  L-glutamate = D-glutamate [RHEA:12813]
Member: UDP-N-acetylmuramoyl-L-alanine--D-glutamate ligase (EC 6.3.2.9). Genes: murD (HMPREF9707_00398, K1M6E3)
  UDP-N-acetyl-alpha-D-muramoyl-L-alanine + D-glutamate + ATP = UDP-N-acetyl-alpha-D-muramoyl-L-alanyl-D-glutamate + ADP + phosphate + H(+) [RHEA:16429]
Member: UDP-N-acetylglucosamine 1-carboxyvinyltransferase (EC 2.5.1.7). Genes: murA (HMPREF9707_00083, K1LPT2), murA (HMPREF9707_00388, K1M6D5)
  phosphoenolpyruvate + UDP-N-acetyl-alpha-D-glucosamine = UDP-N-acetyl-3-O-(1-carboxyvinyl)-alpha-D-glucosamine + phosphate [RHEA:18681]
Member: phospho-N-acetylmuramoyl-pentapeptide-transferase (EC 2.7.8.13). Genes: mraY (HMPREF9707_00397, K1M0Y6)
  UDP-N-acetyl-alpha-D-muramoyl-L-alanyl-gamma-D-glutamyl-L-lysyl-D-alanyl-D-alanine + di-trans,octa-cis-undecaprenyl phosphate = Mur2Ac(oyl-L-Ala-gamma-D-Glu-L-Lys-D-Ala-D-Ala)-di-trans,octa-cis-undecaprenyl diphosphate + UMP [RHEA:21920]
Member: undecaprenyldiphospho-muramoylpentapeptide beta-N-acetylglucosaminyltransferase (EC 2.4.1.227). Genes: murG (HMPREF9707_00399, K1MP28)
  Mur2Ac(oyl-L-Ala-gamma-D-Glu-L-Lys-D-Ala-D-Ala)-di-trans,octa-cis-undecaprenyl diphosphate + UDP-N-acetyl-alpha-D-glucosamine = beta-D-GlcNAc-(1->4)-Mur2Ac(oyl-L-Ala-gamma-D-Glu-L-Lys-D-Ala-D-Ala)-di-trans,octa-cis-undecaprenyl diphosphate + UDP + H(+) [RHEA:23192]
Member: UDP-N-acetylmuramate--L-alanine ligase (EC 6.3.2.8). Genes: murC (HMPREF9707_01425, K1LNI3)
  UDP-N-acetyl-alpha-D-muramate + L-alanine + ATP = UDP-N-acetyl-alpha-D-muramoyl-L-alanine + ADP + phosphate + H(+) [RHEA:23372]
Member: UDP-N-acetylmuramoyl-L-alanyl-D-glutamate--2,6-diaminopimelate ligase (EC 6.3.2.13). Genes: murE (HMPREF9707_00396, K1LSM3)
  UDP-N-acetyl-alpha-D-muramoyl-L-alanyl-D-glutamate + meso-2,6-diaminopimelate + ATP = UDP-N-acetyl-alpha-D-muramoyl-L-alanyl-gamma-D-glutamyl-meso-2,6-diaminopimelate + ADP + phosphate + H(+) [RHEA:23676]
Member: UDP-N-acetylmuramoyl-tripeptide--D-alanyl-D-alanine ligase (EC 6.3.2.10). Genes: murF (HMPREF9707_00109, K1LVP7)
  D-alanyl-D-alanine + UDP-N-acetyl-alpha-D-muramoyl-L-alanyl-gamma-D-glutamyl-meso-2,6-diaminopimelate + ATP = UDP-N-acetyl-alpha-D-muramoyl-L-alanyl-gamma-D-glutamyl-meso-2,6-diaminopimeloyl-D-alanyl-D-alanine + ADP + phosphate + H(+) [RHEA:28374]
  UDP-N-acetyl-alpha-D-muramoyl-L-alanyl-gamma-D-glutamyl-L-lysine + D-alanyl-D-alanine + ATP = UDP-N-acetyl-alpha-D-muramoyl-L-alanyl-gamma-D-glutamyl-L-lysyl-D-alanyl-D-alanine + ADP + phosphate + H(+) [RHEA:16085]
Member: lipid II isoglutaminyl synthase (glutamine-hydrolyzing) (EC 6.3.5.13). Genes: murT (HMPREF9707_00566, K1M4M9)
  beta-D-GlcNAc-(1->4)-Mur2Ac(oyl-L-Ala-gamma-D-Glu-L-Lys-D-Ala-D-Ala)-di-trans,octa-cis-undecaprenyl diphosphate + L-glutamine + ATP + H2O = beta-D-GlcNAc-(1->4)-Mur2Ac(oyl-L-Ala-D-isoglutaminyl-L-Lys-D-Ala-D-Ala)-di-trans,octa-cis-undecaprenyl diphosphate + L-glutamate + ADP + phosphate + H(+) [RHEA:57928]
  beta-D-GlcNAc-(1->4)-Mur2Ac(oyl-L-Ala-gamma-D-Glu-L-Lys-D-Ala-D-Ala)-di-trans,octa-cis-undecaprenyl diphosphate + ATP = beta-D-GlcNAc-(1->4)-Mur2Ac(oyl-L-Ala-gamma-D-O-P-Glu-L-Lys-D-Ala-D-Ala)-di-trans,octa-cis-undecaprenyl diphosphate + ADP [RHEA:59488]
  beta-D-GlcNAc-(1->4)-Mur2Ac(oyl-L-Ala-gamma-D-O-P-Glu-L-Lys-D-Ala-D-Ala)-di-trans,octa-cis-undecaprenyl diphosphate + NH4(+) = beta-D-GlcNAc-(1->4)-Mur2Ac(oyl-L-Ala-D-isoglutaminyl-L-Lys-D-Ala-D-Ala)-di-trans,octa-cis-undecaprenyl diphosphate + phosphate + H(+) [RHEA:57932]
Other members. Genes: HMPREF9707_01408 (K1LAX3), HMPREF9707_00324 (K1MNW5), HMPREF9707_00117 (K1MSD0)

Pathway: peptidoglycan biosynthesis (cell wall biogenesis) in Falseniella ignava CCUG 37419.
